Pathway: Histidine metabolism - Chitinophaga agri
KEGG pathway chih00340
Organism: Chitinophaga agri (Prokaryotes > Bacteria > Bacteroidota > Chitinophaga)
Genes are placed on KEGG's reference pathway by orthology. The organism may not use every step.
Class: Metabolism > Amino acid metabolism

## Histidine biosynthesis, PRPP => histidine (module M00026, complete in this genome)
1. 5-Phospho-alpha-D-ribose 1-diphosphate <=> 1-(5-Phospho-D-ribosyl)-ATP. 1-(5-Phospho-D-ribosyl)-ATP + Diphosphate <=> ATP + 5-Phospho-alpha-D-ribose 1-diphosphate (R01071, EC 2.4.2.17). Catalysed by ATP phosphoribosyltransferase: GWR21_24500.
2. 1-(5-Phospho-D-ribosyl)-ATP => Phosphoribosyl-AMP. 1-(5-Phospho-D-ribosyl)-ATP + H2O <=> Phosphoribosyl-AMP + Diphosphate (R04035, EC 3.6.1.31). Catalysed by phosphoribosyl-AMP cyclohydrolase / phosphoribosyl-ATP pyrophosphohydrolase: GWR21_24570.
3. Phosphoribosyl-AMP => 5-(5-Phospho-D-ribosylaminoformimino)-1-(5-phosphoribosyl)-imidazole-4-carboxamide. Phosphoribosyl-AMP + H2O <=> 5-(5-Phospho-D-ribosylaminoformimino)-1-(5-phosphoribosyl)-imidazole-4-carboxamide (R04037, EC 3.5.4.19). Catalysed by phosphoribosyl-AMP cyclohydrolase / phosphoribosyl-ATP pyrophosphohydrolase: GWR21_24570.
4. 5-(5-Phospho-D-ribosylaminoformimino)-1-(5-phosphoribosyl)-imidazole-4-carboxamide <=> N-(5'-Phospho-D-1'-ribulosylformimino)-5-amino-1-(5''-phospho-D-ribosyl)-4-imidazolecarboxamide (R04640, EC 5.3.1.16). Catalysed by phosphoribosylformimino-5-aminoimidazole carboxamide ribotide isomerase: hisA (GWR21_24560).
5. N-(5'-Phospho-D-1'-ribulosylformimino)-5-amino-1-(5''-phospho-D-ribosyl)-4-imidazolecarboxamide => D-erythro-1-(Imidazol-4-yl)glycerol 3-phosphate. N-(5'-Phospho-D-1'-ribulosylformimino)-5-amino-1-(5''-phospho-D-ribosyl)-4-imidazolecarboxamide + L-Glutamine <=> D-erythro-1-(Imidazol-4-yl)glycerol 3-phosphate + 1-(5'-Phosphoribosyl)-5-amino-4-imidazolecarboxamide + L-Glutamate (R04558, EC 4.3.2.10). Catalysed by imidazole glycerol-phosphate synthase subunit HisF: hisF (GWR21_24565); imidazole glycerol-phosphate synthase subunit HisH: hisH (GWR21_24555).
6. D-erythro-1-(Imidazol-4-yl)glycerol 3-phosphate => 3-(Imidazol-4-yl)-2-oxopropyl phosphate. D-erythro-1-(Imidazol-4-yl)glycerol 3-phosphate <=> 3-(Imidazol-4-yl)-2-oxopropyl phosphate + H2O (R03457, EC 4.2.1.19). Catalysed by imidazoleglycerol-phosphate dehydratase / histidinol-phosphatase: hisB (GWR21_24515).
7. 3-(Imidazol-4-yl)-2-oxopropyl phosphate <=> L-Histidinol phosphate. L-Histidinol phosphate + 2-Oxoglutarate <=> 3-(Imidazol-4-yl)-2-oxopropyl phosphate + L-Glutamate (R03243, EC 2.6.1.9). Catalysed by histidinol-phosphate aminotransferase: GWR21_16265, hisC (GWR21_24510).
8. L-Histidinol phosphate => L-Histidinol. L-Histidinol phosphate + H2O <=> L-Histidinol + Orthophosphate (R03013, EC 3.1.3.15). Catalysed by imidazoleglycerol-phosphate dehydratase / histidinol-phosphatase: hisB.
9. L-Histidinol => L-Histidinal. L-Histidinol + NAD+ <=> L-Histidinal + NADH + H+ (R03012, EC 1.1.1.23). Catalysed by histidinol dehydrogenase: hisD (GWR21_24505).
10. L-Histidinal => L-Histidine. L-Histidinal + H2O + NAD+ <=> L-Histidine + NADH + H+ (R01163, EC 1.1.1.23). Catalysed by histidinol dehydrogenase: hisD.

## Histidine degradation, histidine => N-formiminoglutamate => glutamate (module M00045, complete in this genome)
1. L-Histidine => Urocanate. L-Histidine <=> Urocanate + Ammonia (R01168, EC 4.3.1.3). Catalysed by histidine ammonia-lyase: hutH (GWR21_25475).
2. Urocanate => 4-Imidazolone-5-propanoate. 4-Imidazolone-5-propanoate <=> Urocanate + H2O (R02914, EC 4.2.1.49). Catalysed by urocanate hydratase: GWR21_25480.
3. 4-Imidazolone-5-propanoate => N-Formimino-L-glutamate. 4-Imidazolone-5-propanoate + H2O <=> N-Formimino-L-glutamate (R02288, EC 3.5.2.7). Catalysed by imidazolonepropionase: hutI (GWR21_25485).
4. N-Formimino-L-glutamate => N-Formyl-L-glutamate. Reaction R02286. No gene is listed for this step.
5. N-Formyl-L-glutamate => L-Glutamate. Reaction R00525. No gene is listed for this step.
- Alternative to steps 4-5: N-Formimino-L-glutamate => L-Glutamate. N-Formimino-L-glutamate + H2O <=> L-Glutamate + Formamide (R02285, EC 3.5.3.8). Catalysed by formiminoglutamase: hutG (GWR21_25495).

## Further reactions
- L-Histidine => Hercynine. L-Histidine + 3 S-Adenosyl-L-methionine + H+ <=> Hercynine + 3 S-Adenosyl-L-homocysteine (R01169, EC 2.1.1.44). Catalysed by L-histidine Nalpha-methyltransferase: GWR21_00275.
- Imidazole-4-acetaldehyde => Imidazole-4-acetate. Imidazole-4-acetaldehyde + NAD+ + H2O <=> Imidazole-4-acetate + NADH + H+ (R04065, EC 1.2.1.3). Catalysed by aldehyde dehydrogenase (NAD+): GWR21_01925, GWR21_17890.
- N-Methylhistamine => Methylimidazole acetaldehyde. N-Methylhistamine + H2O + Oxygen <=> Methylimidazole acetaldehyde + Ammonia + Hydrogen peroxide (R04674, EC 1.4.3.4). Catalysed by monoamine oxidase: GWR21_16270.

## Modules complete in this genome
- Histidine biosynthesis, PRPP => histidine (M00026)
- Histidine degradation, histidine => N-formiminoglutamate => glutamate (M00045)
